putrescine biosynthesis IV

Organism: Glycine max
Source: SoyCyc table of 20230103 (computationally predicted pathway/genome database)

Reactions in order:
1. L-arginine + H+ => agmatine + CO2 (EC 4.1.1.19; ARGDECARBOX-RXN; location: periplasm (sensu Gram-negative Bacteria), cytosol)
   enzyme: arginine decarboxylase, biosynthetic, encoded by Glyma.04G007700, Glyma.12G049000, Glyma.06G007500
2. H2O + L-arginine => urea + L-ornithine (EC 3.5.3.1; ARGINASE-RXN)
   enzyme: arginase, encoded by Glyma.17G131300, Glyma.01G140200, Glyma.03G028000
3. L-ornithine + H+ => putrescine + CO2 (EC 4.1.1.17; ORNDECARBOX-RXN)
   enzyme: ornithine decarboxylase, encoded by Glyma.04G020200, Glyma.06G020300
4. agmatine + H2O => putrescine + urea (EC 3.5.3.11; AGMATIN-RXN)
   enzyme: agmatinase, encoded by Glyma.17G131300, Glyma.01G140200
   follows step 1

Genes (8): Glyma.04G007700, Glyma.12G049000, Glyma.06G007500, Glyma.17G131300, Glyma.01G140200, Glyma.03G028000, Glyma.04G020200, Glyma.06G020300

Identifier: PWY-6305
Synonyms: putrescine biosynthesis in plants; ODC and ADC putrescine biosynthesis
Pathway class: Putrescine Biosynthesis
Evidence in the reference record: computational

Summary (from the reference record of this pathway):
This pathway produces the polyamine putrescine. This metabolite like other polyamines is cationic and may be involved in interactions with proteins, DNA and RNA molecules. It particpates in the developmental and physiological functions as well as in aiding regulatory processes. In plants polyamines are also known to be stress molecules [PMID 16531054]. The biosynthesis of putrescine in plants occurs via either the ornithine decarboxylase or arginine decarboxylase route, sometimes by both, unlike putrescine biosynthesis in microbes, where either one of these routes are exclusively followed. The pathway depicted here is one where the two routes are connected in plants. In tobacco, putrescine is a precursor of nicotine which is a powerful anti-herbivore toxin. Nicotine is induced by wounding or by elicitation by methyljasmonate treatment. The enzymes of this pathway are recruited during stress and characterized by high transcript accumulation during the stress periods [PMID 15322128]. Polyamines also accumulate in plant organs as conjugates of hydrocinnamate, formed by an amide bond. The polyamines are stored in organs in any one predominant form of the conjugated putrescine [PMID 8660289].
